Organism: Chlamydomonas reinhardtii. Proteins placed by automatic annotation (unreviewed entries).

Other members. Genes: CHLRE_17g741250v5 (E0YRV5)

Pathway: coenzyme F0 biosynthesis (cofactor biosynthesis) in Chlamydomonas reinhardtii.
